A KEGG organism pathway
Organism: Atta cephalotes (leaf cutting ant) (Eukaryotes > Animals > Insects > Hymenoptera)
Projected from a reference pathway through KEGG orthologs, so not all of it need apply to this organism.

## Genes
Iswi (105620109): chromatin-remodeling complex ATPase chain Iswi [K11654; EC 5.6.2.-]
Acf (105620856): bromodomain adjacent to zinc finger domain protein 1A [K11655]
105624135: bromodomain adjacent to zinc finger domain protein 2B [K26167]
Chrac-16 (105617809): chromatin accessibility complex protein 1-like [K11656]
Chrac-14 (105626047): DNA polymerase epsilon subunit 3 [K02326; EC 2.7.7.7]
105627749: uncharacterized protein LOC105627749 [K11657]
Caf1-55 (105619596): probable histone-binding protein Caf1 isoform X1 [K10752]
105619753: uncharacterized protein LOC105619753 [K23406]
Nurf-38 (105627771): inorganic pyrophosphatase [K11726; EC 3.6.1.1]
105626704: serine/arginine repetitive matrix protein 2-like [K25830]
Mi-2 (105622755): chromodomain-helicase-DNA-binding protein Mi-2 homolog [K11643; EC 5.6.2.-]
HDAC1 (105621344): histone deacetylase Rpd3-like [K06067; EC 3.5.1.98]
105620542: histone deacetylase Rpd3-like [K06067; EC 3.5.1.98]
MBD-like (105619074): methyl-CpG-binding domain protein 3 isoform X1 [K11590]
MTA1-like (105620591): metastasis-associated protein MTA3 [K11660]
simj (105622298): transcriptional repressor p66-alpha [K23194]
brm (105623001): ATP-dependent helicase brm [K11647; EC 5.6.2.-]
Snr1 (105618076): SWI/SNF-related matrix-associated actin-dependent regulator of chromatin subfamily B member 1 [K11648]
mor (105624331): SWI/SNF complex subunit SMARCC2 [K11649]
Bap60 (105625053): brahma-associated protein of 60 kDa [K11650]
105617041: pollen-specific leucine-rich repeat extensin-like protein 1 [K11651]
Arp1 (105625474): actin-5C [K05692]
Bap55 (105621729): actin-like protein 6B [K11652]
105626329: actin-like protein 6B [K11652]
BCL7-like (105627121): B-cell CLL/lymphoma 7 protein family member B [K25605]
osa (105618818): trithorax group protein osa [K11653]
d4 (105623676): zinc finger protein DPF3-like [K13196]
Bap170 (105622957): AT-rich interactive domain-containing protein 2 [K11765]
polybromo (105617230): protein polybromo-1 [K11757]
Brd7-9 (105621332): bromodomain-containing protein 7 [K11723]
e(y)3 (105619887): uncharacterized protein LOC105619887 [K22197]
Ino80 (105627908): LOW QUALITY PROTEIN: putative DNA helicase Ino80 [K11665; EC 5.6.2.-]
105627529: INO80 complex subunit C [K11667]
l(3)L1231 (105618229): INO80 complex subunit D [K11668]
105620945: uncharacterized protein LOC105620945 [K11669]
NFRKB (105623884): LOW QUALITY PROTEIN: nuclear factor related to kappa-B-binding protein [K11671]
Rcd5 (105621130): microspherule protein 1 [K11674]
Uch-L5 (105623117): ubiquitin carboxyl-terminal hydrolase isozyme L5 [K05610; EC 3.4.19.12]
pont (105622137): ruvB-like 1 [K04499; EC 5.6.2.4]
rept (105618942): ruvB-like 2 [K11338; EC 5.6.2.3]
Arp5 (105620927): actin-related protein 5 [K11672]
Arp8 (105623413): actin-related protein 8 [K11673]
105621082: transcriptional repressor protein YY1-like [K09201]
dom (105619210): helicase domino [K11661; EC 5.6.2.-]
DMAP1 (105618702): DNA methyltransferase 1-associated protein 1 [K11324]
Gas41 (105624939): YEATS domain-containing protein 4 [K11341]
YL-1 (105620310): vacuolar protein sorting-associated protein 72 homolog [K11664]
105626036: histone H2A-like [K11251]
105618706: histone H2A-like [K11251]
105618866: LOW QUALITY PROTEIN: protein H2A.5-like [K11251]
His2Av (105626916): histone H2A.V [K11251]
105622273: histone H2A-like [K11251]
105622274: histone H2A [K11251]
Arp6 (105624780): actin-related protein 6 [K11662]
105624907: zinc finger HIT domain-containing protein 1 [K11663]
Nipped-A (105623288): transcription-associated protein 1 [K08874]
105625266: transformation/transcription domain-associated protein-like [K08874]
MRG15 (105617781): mortality factor 4-like protein 1 [K11339]
MrgBP (105619897): MRG/MORF4L-binding protein [K11343]
Brd8 (105626278): bromodomain-containing protein 8 [K11321]
Ing3 (105619952): LOW QUALITY PROTEIN: inhibitor of growth protein 3 [K11319]
E(Pc) (105627478): enhancer of polycomb homolog 1 [K11322]
Eaf6 (105624226): chromatin modification-related protein MEAF6 [K11344]
Tip60 (105617467): histone acetyltransferase Tip60 [K11304; EC 2.3.1.48]

The pathway described above: ATP-dependent chromatin remodeling - Atta cephalotes (leaf cutting ant)
KEGG pathway acep03082
Class: Genetic Information Processing > Chromosome
